Carubv10013621m.g targets
Capsella rubella, PlantRegMap

Method: promoter scan with the factor's binding motif, no further support

Genes with the motif in their promoter (499):
Carubv10008923m.g, Carubv10003938m.g, Carubv10025203m.g, Carubv10011100m.g, Carubv10013332m.g, Carubv10005982m.g, Carubv10017034m.g, Carubv10005656m.g, Carubv10003767m.g, Carubv10024303m.g, Carubv10003963m.g, Carubv10024958m.g, Carubv10001653m.g, Carubv10015248m.g, Carubv10009843m.g, Carubv10019583m.g, Carubv10016190m.g, Carubv10022702m.g, Carubv10000312m.g, Carubv10022414m.g, Carubv10004317m.g, Carubv10003434m.g, Carubv10017959m.g, Carubv10015051m.g, Carubv10017626m.g,
Carubv10019324m.g, Carubv10008455m.g, Carubv10008147m.g, Carubv10009742m.g, Carubv10018904m.g, Carubv10017425m.g, Carubv10019639m.g, Carubv10003091m.g, Carubv10024207m.g, Carubv10014409m.g, Carubv10024297m.g, Carubv10025184m.g, Carubv10013960m.g, Carubv10010807m.g, Carubv10018431m.g, Carubv10002090m.g, Carubv10003651m.g, Carubv10011795m.g, Carubv10023738m.g, Carubv10019217m.g, Carubv10018596m.g, Carubv10017966m.g, Carubv10013192m.g, Carubv10013098m.g, Carubv10014205m.g,
Carubv10022427m.g, Carubv10025772m.g, Carubv10020526m.g, Carubv10023259m.g, Carubv10017631m.g, Carubv10001591m.g, Carubv10003765m.g, Carubv10008594m.g, Carubv10004977m.g, Carubv10012290m.g, Carubv10018025m.g, Carubv10027553m.g, Carubv10027560m.g, Carubv10026624m.g, Carubv10018597m.g, Carubv10028471m.g, Carubv10027390m.g, Carubv10003277m.g, Carubv10007939m.g, Carubv10012824m.g, Carubv10006478m.g, Carubv10007496m.g, Carubv10021431m.g, Carubv10020280m.g, Carubv10024104m.g,
Carubv10000460m.g, Carubv10028351m.g, Carubv10015278m.g, Carubv10014513m.g, Carubv10023257m.g, Carubv10015676m.g, Carubv10022955m.g, Carubv10019321m.g, Carubv10000987m.g, Carubv10016597m.g, Carubv10024325m.g, Carubv10012825m.g, Carubv10016096m.g, Carubv10012988m.g, Carubv10010407m.g, Carubv10022825m.g, Carubv10022369m.g, Carubv10013068m.g, Carubv10002285m.g, Carubv10000200m.g, Carubv10006136m.g, Carubv10005062m.g, Carubv10021196m.g, Carubv10017641m.g, Carubv10028330m.g,
Carubv10007675m.g, Carubv10020182m.g, Carubv10027925m.g, Carubv10018877m.g, Carubv10026603m.g, Carubv10021003m.g, Carubv10006031m.g, Carubv10002141m.g, Carubv10004049m.g, Carubv10016960m.g, Carubv10006911m.g, Carubv10012528m.g, Carubv10001929m.g, Carubv10001341m.g, Carubv10017383m.g, Carubv10014048m.g, Carubv10025434m.g, Carubv10006965m.g, Carubv10019542m.g, Carubv10027954m.g, Carubv10025284m.g, Carubv10008037m.g, Carubv10000236m.g, Carubv10001089m.g, Carubv10009573m.g,
Carubv10017191m.g, Carubv10003406m.g, Carubv10027558m.g, Carubv10022188m.g, Carubv10023160m.g, Carubv10013635m.g, Carubv10011139m.g, Carubv10011781m.g, Carubv10004382m.g, Carubv10002272m.g, Carubv10012311m.g, Carubv10003430m.g, Carubv10002031m.g, Carubv10022653m.g, Carubv10025837m.g, Carubv10004696m.g, Carubv10004845m.g, Carubv10005481m.g, Carubv10019372m.g, Carubv10001973m.g, Carubv10005662m.g, Carubv10018516m.g, Carubv10023884m.g, Carubv10016475m.g, Carubv10007469m.g,
Carubv10009831m.g, Carubv10003054m.g, Carubv10001934m.g, Carubv10016380m.g, Carubv10012312m.g, Carubv10026271m.g, Carubv10000429m.g, Carubv10023673m.g, Carubv10005478m.g, Carubv10018030m.g, Carubv10008842m.g, Carubv10021992m.g, Carubv10004647m.g, Carubv10024212m.g, Carubv10007015m.g, Carubv10016691m.g, Carubv10001241m.g, Carubv10014969m.g, Carubv10020894m.g, Carubv10025385m.g, Carubv10026291m.g, Carubv10026904m.g, Carubv10022572m.g, Carubv10005247m.g, Carubv10017829m.g,
Carubv10012075m.g, Carubv10001231m.g, Carubv10008683m.g, Carubv10025405m.g, Carubv10006996m.g, Carubv10012543m.g, Carubv10027829m.g, Carubv10023109m.g, Carubv10007057m.g, Carubv10027885m.g, Carubv10023488m.g, Carubv10012388m.g, Carubv10009334m.g, Carubv10003906m.g, Carubv10016516m.g, Carubv10023029m.g, Carubv10022281m.g, Carubv10025221m.g, Carubv10019443m.g, Carubv10025047m.g, Carubv10012821m.g, Carubv10020723m.g, Carubv10001566m.g, Carubv10018011m.g, Carubv10000751m.g,
Carubv10001504m.g, Carubv10026853m.g, Carubv10009857m.g, Carubv10002314m.g, Carubv10022873m.g, Carubv10019461m.g, Carubv10013430m.g, Carubv10017408m.g, Carubv10009815m.g, Carubv10014900m.g, Carubv10018481m.g, Carubv10015452m.g, Carubv10024326m.g, Carubv10020164m.g, Carubv10017159m.g, Carubv10022958m.g, Carubv10019417m.g, Carubv10024261m.g, Carubv10019482m.g, Carubv10020122m.g, Carubv10008329m.g, Carubv10018783m.g, Carubv10020856m.g, Carubv10017016m.g, Carubv10016020m.g,
Carubv10002994m.g, Carubv10010268m.g, Carubv10011538m.g, Carubv10006408m.g, Carubv10005561m.g, Carubv10020554m.g, Carubv10025440m.g, Carubv10019396m.g, Carubv10018473m.g, Carubv10009094m.g, Carubv10025241m.g, Carubv10003475m.g, Carubv10000496m.g, Carubv10015512m.g, Carubv10026044m.g, Carubv10024100m.g, Carubv10018099m.g, Carubv10000515m.g, Carubv10017662m.g, Carubv10012731m.g, Carubv10014973m.g, Carubv10020153m.g, Carubv10019130m.g, Carubv10022616m.g, Carubv10006966m.g,
Carubv10012654m.g, Carubv10012566m.g, Carubv10024797m.g, Carubv10028112m.g, Carubv10002992m.g, Carubv10020688m.g, Carubv10018659m.g, Carubv10028702m.g, Carubv10000060m.g, Carubv10011735m.g, Carubv10004837m.g, Carubv10015642m.g, Carubv10016476m.g, Carubv10008071m.g, Carubv10022327m.g, Carubv10018131m.g, Carubv10000047m.g, Carubv10016372m.g, Carubv10019678m.g, Carubv10013807m.g, Carubv10002976m.g, Carubv10011618m.g, Carubv10006315m.g, Carubv10005442m.g, Carubv10027011m.g,
Carubv10003731m.g, Carubv10000221m.g, Carubv10004207m.g, Carubv10017881m.g, Carubv10016642m.g, Carubv10005582m.g, Carubv10007005m.g, Carubv10007940m.g, Carubv10017026m.g, Carubv10019898m.g, Carubv10015969m.g, Carubv10006495m.g, Carubv10019122m.g, Carubv10011963m.g, Carubv10025551m.g, Carubv10016485m.g, Carubv10012341m.g, Carubv10022428m.g, Carubv10002193m.g, Carubv10004719m.g, Carubv10003577m.g, Carubv10000839m.g, Carubv10027879m.g, Carubv10019755m.g, Carubv10019927m.g,
Carubv10027246m.g, Carubv10008285m.g, Carubv10023664m.g, Carubv10001246m.g, Carubv10013284m.g, Carubv10024442m.g, Carubv10019003m.g, Carubv10003549m.g, Carubv10000615m.g, Carubv10010895m.g, Carubv10014632m.g, Carubv10001740m.g, Carubv10020132m.g, Carubv10005497m.g, Carubv10013070m.g, Carubv10014466m.g, Carubv10026113m.g, Carubv10017208m.g, Carubv10007910m.g, Carubv10020650m.g, Carubv10027192m.g, Carubv10001196m.g, Carubv10024940m.g, Carubv10025923m.g, Carubv10004931m.g,
Carubv10007006m.g, Carubv10010439m.g, Carubv10002110m.g, Carubv10023688m.g, Carubv10014860m.g, Carubv10015766m.g, Carubv10020913m.g, Carubv10022622m.g, Carubv10027117m.g, Carubv10026589m.g, Carubv10013806m.g, Carubv10014869m.g, Carubv10002235m.g, Carubv10005173m.g, Carubv10002664m.g, Carubv10025418m.g, Carubv10025745m.g, Carubv10017414m.g, Carubv10027522m.g, Carubv10015225m.g, Carubv10005525m.g, Carubv10002813m.g, Carubv10025634m.g, Carubv10017474m.g, Carubv10014113m.g,
Carubv10023995m.g, Carubv10009755m.g, Carubv10027275m.g, Carubv10003269m.g, Carubv10000453m.g, Carubv10023368m.g, Carubv10023095m.g, Carubv10027629m.g, Carubv10018766m.g, Carubv10012366m.g, Carubv10026953m.g, Carubv10024424m.g, Carubv10001238m.g, Carubv10005491m.g, Carubv10008686m.g, Carubv10001940m.g, Carubv10005479m.g, Carubv10005809m.g, Carubv10019406m.g, Carubv10013500m.g, Carubv10026186m.g, Carubv10017236m.g, Carubv10018064m.g, Carubv10003603m.g, Carubv10025642m.g,
Carubv10007265m.g, Carubv10003168m.g, Carubv10018185m.g, Carubv10008643m.g, Carubv10020235m.g, Carubv10017559m.g, Carubv10018900m.g, Carubv10025135m.g, Carubv10023135m.g, Carubv10027137m.g, Carubv10018781m.g, Carubv10019733m.g, Carubv10020893m.g, Carubv10010379m.g, Carubv10016796m.g, Carubv10017513m.g, Carubv10011051m.g, Carubv10018087m.g, Carubv10013624m.g, Carubv10028086m.g, Carubv10025969m.g, Carubv10019674m.g, Carubv10023572m.g, Carubv10017699m.g, Carubv10004832m.g,
Carubv10020477m.g, Carubv10001614m.g, Carubv10005874m.g, Carubv10006245m.g, Carubv10001146m.g, Carubv10005387m.g, Carubv10013625m.g, Carubv10021787m.g, Carubv10016482m.g, Carubv10016189m.g, Carubv10012784m.g, Carubv10010342m.g, Carubv10008271m.g, Carubv10013359m.g, Carubv10010945m.g, Carubv10004962m.g, Carubv10000704m.g, Carubv10006396m.g, Carubv10010917m.g, Carubv10014556m.g, Carubv10018456m.g, Carubv10004020m.g, Carubv10011209m.g, Carubv10011076m.g, Carubv10023173m.g,
Carubv10024195m.g, Carubv10008909m.g, Carubv10009825m.g, Carubv10001244m.g, Carubv10013551m.g, Carubv10022273m.g, Carubv10010058m.g, Carubv10008976m.g, Carubv10018049m.g, Carubv10004672m.g, Carubv10028053m.g, Carubv10011879m.g, Carubv10002218m.g, Carubv10023333m.g, Carubv10005030m.g, Carubv10021520m.g, Carubv10010536m.g, Carubv10000801m.g, Carubv10027434m.g, Carubv10002081m.g, Carubv10016847m.g, Carubv10027476m.g, Carubv10022578m.g, Carubv10007653m.g, Carubv10007795m.g,
Carubv10020967m.g, Carubv10006683m.g, Carubv10003939m.g, Carubv10028385m.g, Carubv10019622m.g, Carubv10020083m.g, Carubv10018070m.g, Carubv10007395m.g, Carubv10027068m.g, Carubv10012725m.g, Carubv10009385m.g, Carubv10014130m.g, Carubv10009046m.g, Carubv10026461m.g, Carubv10018698m.g, Carubv10021072m.g, Carubv10022929m.g, Carubv10018566m.g, Carubv10027331m.g, Carubv10016097m.g, Carubv10005490m.g, Carubv10007065m.g, Carubv10025327m.g, Carubv10006504m.g, Carubv10015371m.g,
Carubv10028343m.g, Carubv10023674m.g, Carubv10017960m.g, Carubv10012726m.g, Carubv10017267m.g, Carubv10024133m.g, Carubv10020797m.g, Carubv10017806m.g, Carubv10012992m.g, Carubv10018830m.g, Carubv10004759m.g, Carubv10009354m.g, Carubv10001862m.g, Carubv10012722m.g, Carubv10005299m.g, Carubv10006439m.g, Carubv10026374m.g, Carubv10027657m.g, Carubv10001680m.g, Carubv10009663m.g, Carubv10014747m.g, Carubv10023811m.g, Carubv10028518m.g, Carubv10019113m.g
